Cellular respiration > oxidative phosphorylation > cytochrome c oxidase complex > accessory assembly components > component COX11
Sorghum bicolor, MapMan bin assignment (PLAZA 5.0)

Identifier: 2.4.5.2.1
Parent bin: Cellular respiration > oxidative phosphorylation > cytochrome c oxidase complex > accessory assembly components

Genes assigned to this bin (1):
- LOC8060000 (cytochrome c oxidase assembly protein COX11, mitochondrial)
